Mycolic acid biosynthesis - Corynebacterium hindlerae
KEGG pathway chin00074
Organism: Corynebacterium hindlerae (Prokaryotes > Bacteria > Actinomycetota > Corynebacterium)
The steps and any description are KEGG's general ones. This genome's genes are matched to them by orthology.
Class: Metabolism > Lipid metabolism

## Mycolic acid biosynthesis, meromycolic acid + alpha-carboxyacyl-CoA + trehalose => TMM => TDM/mAGP/GMM (module M00887, complete in this genome)
1) Very-long-chain acyl-CoA => Very-long-chain alpha-carboxyacyl-CoA. ATP + Very-long-chain acyl-CoA + HCO3- <=> ADP + Orthophosphate + Very-long-chain alpha-carboxyacyl-CoA (R13256, EC 6.4.1.-). Catalysed by acetyl-CoA/propionyl-CoA/long-chain acyl-CoA carboxylase, biotin carboxylase, biotin carboxyl carrier protein: J5O04_04275; long-chain acyl-CoA carboxylase carboxyl transferase subunit: J5O04_00450; propionyl-CoA/long-chain acyl-CoA carboxylase carboxyl transferase subunit: J5O04_04325, J5O04_04340; acyl-CoA carboxylase epsilon subunit: J5O04_04320.
2) New starting compound: Meromycolic acid => Meromycoloyl-[acp Pks13]. ATP + Meromycolic acid + Acyl-carrier protein <=> AMP + Diphosphate + Meromycoloyl-[acp Pks13] (R13274, EC 6.2.1.-). Catalysed by fatty acyl-AMP ligase FadD32: J5O04_00460.
3) Meromycoloyl-[acp Pks13] + Very-long-chain alpha-carboxyacyl-CoA + alpha,alpha-Trehalose => Trehalose mycolic-beta-ketoester. Meromycoloyl-[acp] + Very-long-chain alpha-carboxyacyl-CoA + alpha,alpha-Trehalose <=> Trehalose mycolic-beta-ketoester + CoA + CO2 + Acyl-carrier protein (R13275). Catalysed by polyketide synthase 13: J5O04_00455.
4) Trehalose mycolic-beta-ketoester => Trehalose monomycolate. Trehalose monomycolate + NADP+ <=> Trehalose mycolic-beta-ketoester + NADPH + H+ (R13276). Catalysed by mycolic acid reductase: J5O04_11310.
5) Trehalose monomycolate => Trehalose dimycolate. 2 Trehalose monomycolate <=> alpha,alpha-Trehalose + Trehalose dimycolate (R13277, EC 2.3.1.122). Catalysed by diacylglycerol O-acyltransferase / trehalose O-mycolyltransferase / mycolyltransferase Ag85: J5O04_00480.
6) From the product of step 4: Trehalose monomycolate => mAGP. Trehalose monomycolate + AGP <=> alpha,alpha-Trehalose + mAGP (R13278, EC 2.3.1.-). Catalysed by diacylglycerol O-acyltransferase / trehalose O-mycolyltransferase / mycolyltransferase Ag85: J5O04_00480.
7) From the product of step 4: Trehalose monomycolate + D-Glucose => Glucose monomycolate. Trehalose monomycolate + D-Glucose <=> alpha,alpha-Trehalose + Glucose monomycolate (R13280, EC 2.3.1.-). Catalysed by diacylglycerol O-acyltransferase / trehalose O-mycolyltransferase / mycolyltransferase Ag85: J5O04_00480.

## Further reactions
- Acetyl-CoA => Malonyl-CoA. ATP + Acetyl-CoA + HCO3- <=> ADP + Orthophosphate + Malonyl-CoA (R00742, EC 6.4.1.2). Catalysed by acetyl-CoA/propionyl-CoA/long-chain acyl-CoA carboxylase, biotin carboxylase, biotin carboxyl carrier protein: J5O04_04275.
- Malonyl-CoA + Acyl-carrier protein => Malonyl-[acyl-carrier protein]. Malonyl-CoA + Acyl-carrier protein <=> CoA + Malonyl-[acyl-carrier protein] (R01626, EC 2.3.1.-). Catalysed by fatty acid synthase, bacteria type: J5O04_11395.
- Apo-[acyl-carrier protein] => Acyl-carrier protein. CoA + Apo-[acyl-carrier protein] <=> Adenosine 3',5'-bisphosphate + Acyl-carrier protein (R01625, EC 2.7.8.7). Catalysed by holo-[acyl-carrier protein] synthase: J5O04_11385; enterobactin synthetase component D / holo-[acyl-carrier protein] synthase: J5O04_07020.

## Other genes on the map
- /: holo-[acyl-carrier protein] synthase [EC:6.3.2.14 2.7.8.7]
- J5O04_10175: acyl carrier protein [K02078]

## Modules complete in this genome
- Mycolic acid biosynthesis, meromycolic acid + alpha-carboxyacyl-CoA + trehalose => TMM => TDM/mAGP/GMM (M00887)
